Glycolysis in Carnobacterium alterfunditum

Class: Carbohydrate degradation. Proteins placed by automatic annotation (unreviewed entries).

Sub-pathway: D-glyceraldehyde 3-phosphate and glycerone phosphate from D-glucose
Step 2 of 4: glucose-6-phosphate isomerase (EC 5.3.1.9). Genes: pgi (SAMN05878443_0909, A0A1N6FZ49)
  alpha-D-glucose 6-phosphate = beta-D-fructose 6-phosphate [RHEA:11816]
Step 3 of 4: 6-phosphofructokinase (EC 2.7.1.11). Genes: pfkA (SAMN05878443_1427, A0A1N6GU26)
  beta-D-fructose 6-phosphate + ATP = beta-D-fructose 1,6-bisphosphate + ADP + H(+) [RHEA:16109]
Step 4 of 4: fructose-bisphosphate aldolase (EC 4.1.2.13). Genes: fda (SAMN05878443_0035, A0A1N6EJS0)
  beta-D-fructose 1,6-bisphosphate = D-glyceraldehyde 3-phosphate + dihydroxyacetone phosphate [RHEA:14729]

Sub-pathway: D-glyceraldehyde 3-phosphate from glycerone phosphate
Step 1 of 1: triose-phosphate isomerase (EC 5.3.1.1). Genes: tpiA (SAMN05878443_0767, A0A1N6FQP9)
  D-glyceraldehyde 3-phosphate = dihydroxyacetone phosphate [RHEA:18585]

Sub-pathway: pyruvate from D-glyceraldehyde 3-phosphate
Step 2 of 5: phosphoglycerate kinase (EC 2.7.2.3). Genes: pgk (SAMN05878443_0766, A0A1N6FQM6)
  (2R)-3-phosphoglycerate + ATP = (2R)-3-phospho-glyceroyl phosphate + ADP [RHEA:14801]
Step 3 of 5: phosphoglycerate mutase (2,3-diphosphoglycerate-dependent) (EC 5.4.2.11); phosphoglycerate mutase (2,3-diphosphoglycerate-independent) (EC 5.4.2.12). Genes: gpmI (SAMN05878443_0768, A0A1N6FQW7)
  (2R)-2-phosphoglycerate = (2R)-3-phosphoglycerate [RHEA:15901]
Step 4 of 5: phosphopyruvate hydratase (EC 4.2.1.11). Genes: eno (SAMN05878443_0769, A0A1N6FQY6)
  (2R)-2-phosphoglycerate = phosphoenolpyruvate + H2O [RHEA:10164]
Step 5 of 5: pyruvate kinase (EC 2.7.1.40). Genes: SAMN05878443_1428 (A0A1N6GU45)
  pyruvate + ATP = phosphoenolpyruvate + ADP + H(+) [RHEA:18157]
